# FoxO signaling pathway - Cheilinus undulatus (humphead wrasse)
KEGG pathway cud04068
Organism: Cheilinus undulatus (humphead wrasse) (Eukaryotes > Animals > Fishes > other Teleostei)
Genes are placed on KEGG's reference pathway by orthology. The organism may not use every step.
Class: Environmental Information Processing > Signal transduction

Interactions and regulation (reference wiring, genes placed by orthology)
* Key: -> activation, -| inhibition, => induced expression, =| repressed expression, --- binding, -+- dissociation, ..> indirect effect, -/- lost interaction, ... state change.
* tgfb1a group (tgfb1a, tgfb5, tgfb3, 121521710 [TGFB3]) -> tgfbr1b group (tgfbr1b, tgfbr2b, tgfbr2l, 121523898 [TGFBR2])
* tgfbr1b group -> smad3a/smad3b
* ADP -> stk11
* stk11 -> prkaa2 group (prkaa2, prkaa1, prkab1b, prkab2, prkab1a, prkag3a, prkag1, prkag3b, 121519800 [PRKAG]); foxo1a group (foxo1a, foxo3b, foxo6b, foxo3a, foxo4, 121519352 [FOXO1], 121513217 [FOXO6]) (phosphorylation)
* prkaa2 group -> foxo1a group (phosphorylation)
* AMP -> stk11
* smad10b group (smad10b, smad10a, smad4a, 121509744 [SMAD4], 121523809 [SMAD4]) -> smad3a/smad3b
* mapk8a group (mapk8a, mapk9, mapk10, mapk8b) -> foxo1a group (phosphorylation)
* 121507545 [STK4] -> foxo1a group (phosphorylation)
* nlk1/nlk2 -| foxo1a group (phosphorylation)
* igf1/121517695 [IGF1] -> igf1ra/121507367 [IGF1R]
* igf1ra/121507367 [IGF1R] -> si:ch73-335l21.1/si:ch211-284e13.4/121506091 [IRS2]
* si:ch73-335l21.1/si:ch211-284e13.4/121506091 [IRS2] -> pik3cd group (pik3cd, pik3cb, pik3r3b, pik3r2, pik3r1, zgc:158659, 121512039 [PIK3CA_B_D], 121519829 [PIK3CA_B_D], 121509697 [PIK3R1_2_3], 121512376 [PIK3R1_2_3], 121519790 [PIK3R1_2_3])
* pik3cd group -> Phosphatidylinositol-3,4,5-trisphosphate
* Phosphatidylinositol-3,4,5-trisphosphate -> pdpk1b
* pdpk1b -> ikbkb/121511183 [IKBKA]/121528381 [IKBKA]; akt3b group (akt3b, akt3a, akt2, akt1, 121518774 [AKT]); sgk2b group (sgk2b, sgk2a, sgk3, 121521495 [SGK1], si:ch211-195b13.1) (phosphorylation)
* sgk2b group -| foxo1a group (phosphorylation)
* akt3b group -> ikbkb/121511183 [IKBKA]/121528381 [IKBKA] (phosphorylation)
* akt3b group -| foxo1a group (phosphorylation)
* ikbkb/121511183 [IKBKA]/121528381 [IKBKA] -| foxo1a group (phosphorylation)
* ikbkb/121511183 [IKBKA]/121528381 [IKBKA] -| ptena/ptenb
* ptena/ptenb -| Phosphatidylinositol-3,4,5-trisphosphate (dephosphorylation)
* insb/ins -> 121512148 [INSR]/121520772 [INSR]
* 121512148 [INSR]/121520772 [INSR] -> si:ch73-335l21.1/si:ch211-284e13.4/121506091 [IRS2]
* setd7 -| foxo1a group (methylation)
* L-Glutamate -> grm1a/121525845 [GRM1]
* grm1a/121525845 [GRM1] --- homer2 group (homer2, homer1b, homer1, 121512082 [HOMER], 121520486 [HOMER]); agap2/121507039 [AGAP2]
* homer2 group -> pik3cd group (indirect effect)
* agap2/121507039 [AGAP2] -> pik3cd group (indirect effect)
* 121524196 [IL6] -> stat3 (indirect effect)
* stat3 -> foxo1a group
* il10 -> stat3 (indirect effect)
* csnk1e/121529640 [CSNK1E] -> foxo1a group (phosphorylation)
* mapk14b group (mapk14b, mapk12a, mapk14a, mapk13, zgc:171775) -> foxo1a group (phosphorylation)
* cdk2 -| foxo1a group (phosphorylation)
* prmt1 -> foxo1a group (methylation)
* usp7 -| foxo1a group
* foxo1a group => ccnb1 group (ccnb1, ccnb2, ccnp, ccnb3); ccnd1 group (ccnd1, ccnd2a, ccndx, 121514619 [CCND1], 121505712 [CCND2]); ccng2/121510294 [CCNG2]; cdkn2; cdkn2d; cdkn1d/cdkn1a; cdkn1ba/cdkn1bb; plk1 group (plk1, plk2b, plk3, plk4); gadd45ga group (gadd45ga, gadd45ab, gadd45aa, gadd45gb.1, 121512780 [GADD45], 121525435 [GADD45], 121525943 [GADD45]); faslg/cd40lg; 121511198 [BCL2L11]; tnfsf10/121525816 [TNFSF10]; bcl6aa/bcl6ab; bnip4/zgc:73226; atg12; gabarapa group (gabarapa, zgc:92606, 121514922 [GABARAP], 121515083 [GABARAP]); cat; sod2; atm; pck1/pck2; g6pc1a.2 group (g6pc1a.2, g6pc1a.1, g6pc3, 121523110 [G6PC]); klf2b/121512842 [KLF2]; s1pr1/s1pr4; rag1/rag2; fbxo32/fbxo25; 121511004 [DEPP1]
* egf -> egfra
* egfra -> grb2b
* grb2b -> sos2
* sos2 -> kras/121514905 [HRAS]/zgc:55558
* kras/121514905 [HRAS]/zgc:55558 -> braf/raf1a/araf
* braf/raf1a/araf -> map2k1/map2k2a/map2k2b (phosphorylation)
* map2k1/map2k2a/map2k2b -> mapk1/mapk3 (phosphorylation)
* mapk1/mapk3 -| foxo1a group (phosphorylation)

Genes
* zgc:158659 (121504454): phosphatidylinositol 4,5-bisphosphate 3-kinase catalytic subunit alpha isoform isoform X1 [K00922; EC 2.7.1.153]
* 121512039: phosphatidylinositol 4,5-bisphosphate 3-kinase catalytic subunit alpha isoform-like isoform X1 [K00922; EC 2.7.1.153]
* pik3cd (121517765): phosphatidylinositol 4,5-bisphosphate 3-kinase catalytic subunit delta isoform [K00922; EC 2.7.1.153]
* 121519829: phosphatidylinositol 4,5-bisphosphate 3-kinase catalytic subunit alpha isoform isoform X1 [K00922; EC 2.7.1.153]
* pik3cb (121521620): phosphatidylinositol 4,5-bisphosphate 3-kinase catalytic subunit beta isoform [K00922; EC 2.7.1.153]
* 121523110: glucose-6-phosphatase 2-like [K01084; EC 3.1.3.9]
* g6pc1a.2 (121528329): glucose-6-phosphatase catalytic subunit 1 [K01084; EC 3.1.3.9]
* g6pc1a.1 (121528331): glucose-6-phosphatase a, catalytic subunit, tandem duplicate 1 [K01084; EC 3.1.3.9]
* g6pc3 (121528397): glucose-6-phosphatase 3 [K01084; EC 3.1.3.9]
* ptena (121510932): phosphatase and tensin homolog A isoform X1 [K01110; EC 3.1.3.16, 3.1.3.48, 3.1.3.67]
* ptenb (121527879): phosphatidylinositol 3,4,5-trisphosphate 3-phosphatase and dual-specificity protein phosphatase PTEN [K01110; EC 3.1.3.16, 3.1.3.48, 3.1.3.67]
* pck1 (121507522): phosphoenolpyruvate carboxykinase, cytosolic [GTP] [K01596; EC 4.1.1.32]
* pck2 (121527712): phosphoenolpyruvate carboxykinase [GTP], mitochondrial [K01596; EC 4.1.1.32]
* cdk2 (121507382): cyclin-dependent kinase 2 [K02206; EC 2.7.11.22]
* 121509697: phosphoinositide-3-kinase regulatory subunit alpha/beta/delta [K02649]
* pik3r3b (121512025): phosphoinositide-3-kinase regulatory subunit alpha/beta/delta [K02649]
* 121512376: phosphoinositide-3-kinase regulatory subunit alpha/beta/delta [K02649]
* 121519790: phosphoinositide-3-kinase regulatory subunit alpha/beta/delta [K02649]
* pik3r2 (121519794): phosphoinositide-3-kinase regulatory subunit alpha/beta/delta [K02649]
* pik3r1 (121524754): phosphoinositide-3-kinase regulatory subunit alpha/beta/delta [K02649]
* 121514905: GTPase HRas [K02833]
* sos2 (121526009): son of sevenless [K03099]
* cat (121515105): catalase [K03781; EC 1.11.1.6]
* skp2 (121525283): F-box and leucine-rich repeat protein 1 (S-phase kinase-associated protein 2) [K03875]
* s1pr1 (121512383): sphingosine 1-phosphate receptor 1 [K04288]
* s1pr4 (121511937): sphingosine 1-phosphate receptor 4 [K04293]
* egf (121516668): epidermal growth factor [K04357]
* egfra (121519822): epidermal growth factor receptor [K04361; EC 2.7.10.1]
* grb2b (121503720): growth factor receptor-bound protein 2 [K04364]
* braf (121505311): serine/threonine-protein kinase B-raf isoform X1 [K04365; EC 2.7.11.1]
* raf1a (121517411): raf-1 proto-oncogene, serine/threonine kinase a isoform X1 [K04366; EC 2.7.11.1]
* map2k1 (121515443): dual specificity mitogen-activated protein kinase kinase 1 [K04368; EC 2.7.12.2]
* map2k2a (121512343): dual specificity mitogen-activated protein kinase kinase 2a [K04369; EC 2.7.12.2]
* map2k2b (121520316): dual specificity mitogen-activated protein kinase kinase 2b [K04369; EC 2.7.12.2]
* mapk1 (121509618): mitogen-activated protein kinase 1 [K04371; EC 2.7.11.24]
* mapk3 (121529066): mitogen-activated protein kinase 3 [K04371; EC 2.7.11.24]
* tgfbr2b (121513411): TGF-beta receptor type-2 [K04388; EC 2.7.11.30]
* tgfbr2l (121522309): TGF-beta receptor type-2 isoform X1 [K04388; EC 2.7.11.30]
* 121523898: TGF-beta receptor type-2-like [K04388; EC 2.7.11.30]
* faslg (121511949): tumor necrosis factor ligand superfamily member 6 [K04389]
* cd40lg (121516645): tumor necrosis factor ligand superfamily member 6 [K04389]
* gadd45ga (121509887): growth arrest and DNA-damage-inducible, gamma a [K04402]
* gadd45ab (121512266): growth arrest and DNA-damage-inducible, alpha, b [K04402]
* 121512780: growth arrest and DNA damage-inducible protein GADD45 beta-like [K04402]
* gadd45aa (121519640): growth arrest and DNA-damage-inducible, alpha, a [K04402]
* gadd45gb.1 (121525422): growth arrest and DNA-damage-inducible, gamma b, tandem duplicate 1 [K04402]
* 121525435: growth arrest and DNA damage-inducible protein GADD45 gamma-like [K04402]
* 121525943: growth arrest and DNA damage-inducible protein GADD45 beta-like [K04402]
* 121507545: serine/threonine kinase 4 [K04411]
* mapk8a (121510585): mitogen-activated protein kinase 8 isoform X1 [K04440; EC 2.7.11.24]
* mapk9 (121516088): mitogen-activated protein kinase 9 isoform X1 [K04440; EC 2.7.11.24]
* mapk10 (121525050): mitogen-activated protein kinase 10 isoform X1 [K04440; EC 2.7.11.24]
* mapk8b (121528815): mitogen-activated protein kinase 8 isoform X1 [K04440; EC 2.7.11.24]
* mapk14b (121504460): mitogen-activated protein kinase 14B isoform X1 [K04441; EC 2.7.11.24]
* mapk12a (121514771): mitogen-activated protein kinase 12 [K04441; EC 2.7.11.24]
* mapk14a (121517191): mitogen-activated protein kinase 14A isoform X1 [K04441; EC 2.7.11.24]
* zgc:171775 (121517463): STKc_p38 domain-containing protein [K04441; EC 2.7.11.24]
* mapk13 (121517916): mitogen-activated protein kinase 13 [K04441; EC 2.7.11.24]
* akt3b (121507732): RAC-gamma serine/threonine-protein kinase [K04456; EC 2.7.11.1]
* akt3a (121510941): RAC-gamma serine/threonine-protein kinase [K04456; EC 2.7.11.1]
* akt2 (121518095): RAC-beta serine/threonine-protein kinase [K04456; EC 2.7.11.1]
* 121518774: RAC-beta serine/threonine-protein kinase-like [K04456; EC 2.7.11.1]
* akt1 (121526128): RAC-alpha serine/threonine-protein kinase [K04456; EC 2.7.11.1]
* 121511183: inhibitor of nuclear factor kappa-B kinase subunit alpha-like isoform X1 [K04467; EC 2.7.11.10]
* 121528381: inhibitor of nuclear factor kappa-B kinase subunit alpha-like [K04467; EC 2.7.11.10]
* nlk1 (121503406): nemo-like kinase, type 1 [K04468; EC 2.7.11.24]
* nlk2 (121519700): serine/threonine-protein kinase NLK [K04468; EC 2.7.11.24]
* crebbpb (121503591): CREB binding protein b isoform X1 [K04498; EC 2.3.1.48]
* ep300b (121503664): histone acetyltransferase p300 isoform X1 [K04498; EC 2.3.1.48]
* crebbpa (121507893): CREB-binding protein isoform X1 [K04498; EC 2.3.1.48]
* ep300a (121528745): histone acetyltransferase p300 isoform X1 [K04498; EC 2.3.1.48]
* 121509744: mothers against decapentaplegic homolog 4 [K04501]
* smad10b (121513584): mothers against decapentaplegic homolog 4 [K04501]
* smad10a (121523734): mothers against decapentaplegic homolog 4 [K04501]
* 121523809: mothers against decapentaplegic homolog 4 [K04501]
* smad4a (121524992): mothers against decapentaplegic homolog 4 [K04501]
* ccnd1 (121512170): G1/S-specific cyclin-D1 [K04503]
* 121514619: G1/S-specific cyclin-D1 [K04503]
* insb (121516567): insulin [K04526]
* ins (121519113): insulin [K04526]
* 121512148: insulin receptor-like [K04527; EC 2.7.10.1]
* 121520772: insulin receptor-like [K04527; EC 2.7.10.1]
* sod2 (121521939): superoxide dismutase [Mn], mitochondrial [K04564; EC 1.15.1.1]
* grm1a (121521017): metabotropic glutamate receptor 1 [K04603]
* 121525845: metabotropic glutamate receptor 1 [K04603]
* tgfbr1b (121527161): TGF-beta receptor type-1b [K04674; EC 2.7.11.30]
* cdkn2 (121508682): cyclin-dependent kinase inhibitor 2B [K04685]
* stat3 (121529469): signal transducer and activator of transcription 3 isoform X1 [K04692]
* 121525816: tumor necrosis factor ligand superfamily member 10 [K04721]
* tnfsf10 (121527724): tumor necrosis factor ligand superfamily member 10 [K04721]
* atm (121521093): serine-protein kinase ATM isoform X1 [K04728; EC 2.7.11.1]
* 121507367: insulin-like growth factor 1 receptor [K05087; EC 2.7.10.1]
* igf1ra (121514568): insulin-like growth factor 1a receptor [K05087; EC 2.7.10.1]
* 121524196: interleukin 6 [K05405]
* il10 (121528730): interleukin-10 [K05443]
* igf1 (121505327): insulin-like growth factor 1 [K05459]
* 121517695: insulin-like growth factor 1 [K05459]
* ccnb1 (121525620): G2/mitotic-specific cyclin-B1 [K05868]
* pdpk1b (121528338): 3-phosphoinositide-dependent protein kinase 1 [K06276; EC 2.7.11.1]
* cdkn2d (121508548): cyclin-dependent kinase inhibitor 2D [K06623]
* cdkn1ba (121505732): cyclin-dependent kinase inhibitor 1B [K06624]
* cdkn1bb (121515649): cyclin-dependent kinase inhibitor 1B [K06624]
* cdkn1d (121505410): cyclin-dependent kinase inhibitor 1A [K06625]
* cdkn1a (121529301): cyclin-dependent kinase inhibitor 1A [K06625]
* plk1 (121509139): serine/threonine-protein kinase PLK1 [K06631; EC 2.7.11.21]
* mdm2 (121505336): E3 ubiquitin-protein ligase Mdm2 [K06643; EC 2.3.2.27]
* 121506091: insulin receptor substrate 2-like isoform X1 [K07187]
* 121504589: solute carrier family 2, facilitated glucose transporter member 4-like [K07191]
* prkaa2 (121511764): 5'-AMP-activated protein kinase catalytic subunit alpha-2 isoform X1 [K07198; EC 2.7.11.31]
* prkaa1 (121525147): 5'-AMP-activated protein kinase catalytic subunit alpha-1 [K07198; EC 2.7.11.31]
* prkab1b (121509805): 5'-AMP-activated protein kinase, regulatory beta subunit [K07199]
* prkab2 (121520326): 5'-AMP-activated protein kinase, regulatory beta subunit [K07199]
* prkab1a (121525361): 5'-AMP-activated protein kinase, regulatory beta subunit [K07199]
* prkag3a (121506426): 5'-AMP-activated protein kinase, regulatory gamma subunit [K07200]
* prkag1 (121507157): 5'-AMP-activated protein kinase, regulatory gamma subunit [K07200]
* 121519800: 5'-AMP-activated protein kinase, regulatory gamma subunit [K07200]
* prkag3b (121523074): 5'-AMP-activated protein kinase, regulatory gamma subunit [K07200]
* foxo1a (121518362): forkhead box protein O1-A [K07201]
* 121519352: forkhead box protein O1-A-like [K07201]
* ikbkb (121510304): inhibitor of nuclear factor kappa-B kinase subunit beta [K07209; EC 2.7.11.10]
* stk11 (121520303): serine/threonine-protein kinase STK11 [K07298; EC 2.7.11.1]
* kras (121514916): GTPase KRas [K07827]
* zgc:55558 (121529454): GTPase KRas [K07827]
* atg12 (121513022): ubiquitin-like protein ATG12 [K08336]
* gabarapa (121504145): GABA(A) receptor-associated protein [K08341]
* zgc:92606 (121513052): GABA(A) receptor-associated protein [K08341]
* 121514922: GABA(A) receptor-associated protein [K08341]
* 121515083: GABA(A) receptor-associated protein [K08341]
* araf (121509700): serine/threonine-protein kinase A-Raf [K08845; EC 2.7.11.1]
* plk2b (121510365): serine/threonine-protein kinase PLK2b isoform X1 [K08861; EC 2.7.11.21]
* plk3 (121520072): serine/threonine-protein kinase PLK3 [K08862; EC 2.7.11.21]
* plk4 (121526352): serine/threonine-protein kinase PLK4 [K08863; EC 2.7.11.21]
* csnk1e (121528261): casein kinase I [K08960; EC 2.7.11.1]
* 121529640: casein kinase I isoform X1 [K08960; EC 2.7.11.1]
* 121511525: forkhead box protein G1-like [K09385]
* foxg1c (121515798): forkhead box protein G1c [K09385]
* foxg1a (121526413): forkhead box protein G1 [K09385]
* foxo3b (121521285): forkhead box protein O3B [K09408]
* foxo6b (121524413): forkhead box protein O6b [K09408]
* foxo3a (121526624): forkhead box protein O3a [K09408]
* 121510294: cyclin G2 [K10146]
* ccng2 (121525303): cyclin G2 [K10146]
* 121505712: G1/S-specific cyclin-D2 [K10151]
* ccnd2a (121515215): G1/S-specific cyclin-D2 [K10151]
* ccndx (121529580): G1/S-specific cyclin-D2 [K10151]
* fbxo32 (121513434): F-box protein 25/32 [K10305]
* fbxo25 (121521865): F-box protein 25/32 [K10305]
* rag1 (121515499): V(D)J recombination-activating protein 1 [K10628; EC 2.3.2.27]
* rag2 (121515451): recombination-activating protein 2 [K10988]
* sirt1 (121511152): NAD-dependent protein deacetylase sirtuin-1 [K11411; EC 2.3.1.286]
* setd7 (121506619): histone-lysine N-methyltransferase SETD7 [K11431; EC 2.1.1.364]
* prmt1 (121529369): protein arginine N-methyltransferase 1 isoform X1 [K11434; EC 2.1.1.319]
* usp7 (121529467): ubiquitin carboxyl-terminal hydrolase 7 isoform X1 [K11838; EC 3.4.19.12]
* foxo4 (121516202): forkhead box protein O4 [K12358]
* sgk2b (121514278): serine/threonine-protein kinase Sgk2b [K13302; EC 2.7.11.1]
* 121521495: serine/threonine-protein kinase Sgk1 isoform X1 [K13302; EC 2.7.11.1]
* si:ch211-195b13.1 (121524097): STKc_SGK domain-containing protein isoform X1 [K13302; EC 2.7.11.1]
* sgk2a (121516931): serine/threonine-protein kinase Sgk2 isoform X1 [K13303; EC 2.7.11.1]
* sgk3 (121527592): serine/threonine-protein kinase Sgk3 [K13304; EC 2.7.11.1]
* tgfb1a (121521145): transforming growth factor, beta 1a [K13375]
* tgfb5 (121515929): transforming growth factor beta-2 [K13376]
* 121521710: transforming growth factor beta-3 [K13377]
* tgfb3 (121526006): transforming growth factor beta-3 [K13377]
* homer2 (121509863): homer protein homolog 2 isoform X1 [K15010]
* homer1b (121509892): homer protein homolog 1b isoform X1 [K15010]
* 121512082: homer protein homolog 3-like isoform X1 [K15010]
* 121520486: homer protein homolog 3-like isoform X1 [K15010]
* homer1 (121524664): homer protein homolog 1 [K15010]
* bnip4 (121510978): BCL2 interacting protein 4 [K15464]
* zgc:73226 (121525163): BCL2/adenovirus E1B 19 kDa protein-interacting protein 3 [K15464]
* bcl6aa (121511684): BCL6A transcription repressor a isoform X1 [K15618]
* bcl6ab (121520416): BCL6A transcription repressor b [K15618]
* si:ch73-335l21.1 (121504510): insulin receptor substrate 1 [K16172]
* si:ch211-284e13.4 (121519283): insulin receptor substrate 1 [K16172]
* 121511198: Bcl-2-like protein 11 [K16341]
* 121512842: Krueppel-like factor 2 [K17845]
* klf2b (121519610): Krueppel-like factor 2b [K17845]
* 121513217: forkhead box protein O6-like [K17847]
* 121507039: Arf-GAP with GTPase, ANK repeat and PH domain-containing protein 2 [K17848]
* agap2 (121518056): Arf-GAP with GTPase, ANK repeat and PH domain-containing protein 2 [K17848]
* ccnb2 (121514400): G2/mitotic-specific cyclin-B2 isoform X1 [K21770]
* ccnp (121515498): cyclin N-terminal domain-containing protein 2 isoform X1 [K21770]
* ccnb3 (121504215): G2/mitotic-specific cyclin-B3 [K21771]
* smad3a (121507938): mothers against decapentaplegic homolog 3 [K23605]
* smad3b (121515062): mothers against decapentaplegic homolog 3 [K23605]
* 121511004: protein DEPP1 [K27679]
